L-leucine biosynthesis in Williamsia limnetica

Class: Amino-acid biosynthesis. Proteins placed by automatic annotation (unreviewed entries).

Sub-pathway: L-leucine from 3-methyl-2-oxobutanoate
Step 1 of 4: 2-isopropylmalate synthase (EC 2.3.3.13). Genes: leuA (DFR67_108207, A0A318RJF0)
  3-methyl-2-oxobutanoate + acetyl-CoA + H2O = (2S)-2-isopropylmalate + CoA + H(+) [RHEA:21524]
Step 2 of 4: 3-isopropylmalate dehydratase (EC 4.2.1.33). Genes: leuD (DFR67_110215, A0A318RJ93), leuC (DFR67_110216, A0A318RM71)
  (2R,3S)-3-isopropylmalate = (2S)-2-isopropylmalate [RHEA:32287]
Step 3 of 4: 3-isopropylmalate dehydrogenase (EC 1.1.1.85). Genes: leuB (DFR67_110227, A0A318RJ99)
  (2R,3S)-3-isopropylmalate + NAD(+) = 4-methyl-2-oxopentanoate + CO2 + NADH [RHEA:32271]
Step 4 of 4: branched-chain-amino-acid transaminase (EC 2.6.1.42). Genes: DFR67_11035 (A0A318RJI9)
  L-leucine + 2-oxoglutarate = 4-methyl-2-oxopentanoate + L-glutamate [RHEA:18321]
  L-valine + 2-oxoglutarate = 3-methyl-2-oxobutanoate + L-glutamate [RHEA:24813]
  L-isoleucine + 2-oxoglutarate = (S)-3-methyl-2-oxopentanoate + L-glutamate [RHEA:24801]
